Teichoic acid biosynthesis - Candidatus Reidiella endopervernicosa
KEGG pathway rev00552
Organism: Candidatus Reidiella endopervernicosa (Prokaryotes > Bacteria > other Gammaproteobacteria > Reidiella)
The steps and any description are KEGG's general ones. This genome's genes are matched to them by orthology.
Class: Metabolism > Glycan biosynthesis and metabolism

## Reactions
  CDP-choline + (FucNAc4N)1 (GalNAc)2 (Glc)1 (Rib-ol)1 (P)1 (PP-Und)1 => (Cho)1 (FucNAc4N)1 (GalNAc)2 (Glc)1 (Rib-ol)1 (P)2 (PP-Und)1. CDP-choline + G13199 <=> CMP + G13200 (R12821, EC 2.7.8.-). Catalysed by lipopolysaccharide cholinephosphotransferase: HUE57_10180.
  di-trans,poly-cis-Undecaprenyl diphosphate => di-trans,poly-cis-Undecaprenyl phosphate. di-trans,poly-cis-Undecaprenyl diphosphate + H2O <=> di-trans,poly-cis-Undecaprenyl phosphate + Orthophosphate (R05627, EC 3.6.1.27). Catalysed by undecaprenyl-diphosphatase: HUE57_00665.
  UDP-N-acetyl-D-glucosamine + di-trans,poly-cis-Undecaprenyl phosphate => N-Acetyl-alpha-D-glucosaminyl-diphospho-ditrans,octacis-undecaprenol. UDP-N-acetyl-D-glucosamine + di-trans,poly-cis-Undecaprenyl phosphate <=> N-Acetyl-alpha-D-glucosaminyl-diphospho-ditrans,octacis-undecaprenol + UMP (R12859, EC 2.7.8.33). Catalysed by UDP-GlcNAc:undecaprenyl-phosphate/decaprenyl-phosphate GlcNAc-1-phosphate transferase: HUE57_04200.
